Organism: Cryobacterium glaciale. Proteins placed by automatic annotation (unreviewed entries).

Sub-pathway: succinyl-CoA from 2-oxoglutarate (dehydrogenase route)
Step 1 of 1: dihydrolipoyllysine-residue succinyltransferase (EC 2.3.1.61); oxoglutarate dehydrogenase (succinyl-transferring) (EC 1.2.4.2). Genes: E3O06_13785 (A0A4R8UUX6)
  N(6)-[(R)-dihydrolipoyl]-L-lysyl-[protein] + succinyl-CoA = N(6)-[(R)-S(8)-succinyldihydrolipoyl]-L-lysyl-[protein] + CoA [RHEA:15213]
  N(6)-[(R)-lipoyl]-L-lysyl-[protein] + 2-oxoglutarate + H(+) = N(6)-[(R)-S(8)-succinyldihydrolipoyl]-L-lysyl-[protein] + CO2 [RHEA:12188]

Sub-pathway: succinate from succinyl-CoA (ligase route)
Step 1 of 1: succinate--CoA ligase (ADP-forming) (EC 6.2.1.5); succinate--CoA ligase (GDP-forming) (EC 6.2.1.4). Genes: sucC (E3O06_08065, A0A4R8UZY1), sucD (E3O06_08070, A0A4V3I8B2)
  succinate + ATP + CoA = succinyl-CoA + ADP + phosphate [RHEA:17661]
  GTP + succinate + CoA = succinyl-CoA + GDP + phosphate [RHEA:22120]

Sub-pathway: fumarate from succinate (eukaryal route)
Step 1 of 1: succinate dehydrogenase (EC 1.3.5.1). Genes: E3O06_08565 (A0A4R8UYF1)
  a quinone + succinate = fumarate + a quinol [RHEA:40523]

Sub-pathway: (S)-malate from fumarate
Step 1 of 1: fumarate hydratase (EC 4.2.1.2). Genes: fumC (E3O06_12930, A0A4R8UVB8)
  (S)-malate = fumarate + H2O [RHEA:12460]

Sub-pathway: oxaloacetate from (S)-malate (quinone route)
Step 1 of 1: malate dehydrogenase (quinone) (EC 1.1.5.4). Genes: mqo (E3O06_00250, A0A4R8V4W1)
  (S)-malate + a quinone = a quinol + oxaloacetate [RHEA:46012]

Sub-pathway: isocitrate from oxaloacetate
Step 1 of 2: citrate synthase (unknown stereospecificity) (EC 2.3.3.16); citrate (Si)-synthase (EC 2.3.3.1). Genes: E3O06_12665 (A0A4R8UVS8), E3O06_13670 (A0A4V3I7W3)
  oxaloacetate + acetyl-CoA + H2O = citrate + CoA + H(+) [RHEA:16845]
Step 2 of 2: aconitate hydratase (EC 4.2.1.3). Genes: E3O06_03110 (A0A4R8V3I7)
  citrate = D-threo-isocitrate [RHEA:10336]

Pathway: tricarboxylic acid cycle (carbohydrate metabolism) in Cryobacterium glaciale.
